Organism: Citrobacter amalonaticus Y19
Category: Metabolite Pathway / Metabolic
Propagated by homology from SMP0000845

Summary:
D-allose can be used as source of carbon for E.coli. D-allose is imported into E.coli by D-allose ABC transporter without phosphorylation. Allose-6-phosphate isomerase and allulose-6-phosphate 3-epimerase catalyze the remaining reactions resulting in D-allulose 6 phosphate and Beta-D-fructofuranose 6-phosphate respectively. Once Beta D fructofuranose 6-phosphate is synthesized, it can be used in the glycolysis and pyruvatedehydrogenase pathway.

Proteins:
Transcriptional regulator; Ribulose-phosphate 3-epimerase; Transporter; Pyruvate dehydrogenase

Genes in the diagram:
F384_22780, F384_08635, rpe, F384_15185, rbsC, F384_20410

Compounds and other labels in the diagram:
Adenosine diphosphate; Adenosine triphosphate; aldehydo-D-allose 6-phosphate; D-allopyranose; D-allulose 6-phosphate; D-Ribose; Hydrogen Ion; Phosphate; Protein; transcriptional regulator; Water; β-D-fructofuranose 6-phosphate

Pathway: D-Allulose Degradation (SMP0344417)